Organism: Bos taurus

Inferred computationally, by protein orthology, from the curated human pathway; names of forms and residue numbers follow that pathway's proteins.

Steps, following the curated links (steps without a link are placed after those that make their inputs):

Step 1. Liganded Gq-activating GPCRs bind inactive heterotrimeric Gq
Equation: Ligand:GPCR complexes that activate Gq/11 [photoreceptor disc membrane] + Heterotrimeric G-protein Gq/11 (inactive) [plasma membrane] → Ligand:GPCR complexes that activate Gq/11:Heterotrimeric G-protein Gq (inactive) [plasma membrane]
Where:
  Ligand:GPCR complexes that activate Gq/11 = any of AGTR1:AGT(25-32), Bombesin-like receptor:bombesin-like peptide, Bradykinin receptor:Bradykinin, CHRM1,3,5:AcCho, ADRA1A,B,D:ADR,NAd, HTR2A-C:5HT, GNRHR:GNRH1,2, AVPR1A,B:AVP(20-28), P2RY1:ADP, P2RY2:ATP, P2RY5:LPA, P2RY6:UDP, P2RY9:LPA, P2RY10:LPA, Melanospin:photon, GCGR:GCG(53-81), CASR:Ca2+, TBXA2R:TXA2, CYSLTR1:LTC4,LTD4,LTE4, CYSLTR2:LTC4,LTD4,LTE4, CCKAR,CCKBR:CCK, EDNRA,EDNRB:EDNs, GPR17:UDP, KISS1R:KISS1(68-121), LPAR1,2,3,5:LPA, LTB4R,LTB4R2:LTB, TACR1:TAC1(58-68), TACR2:TAC1(98-107), TACR3:TAC3, NPFFR1,NPFFR2:NPFF(69-76), NTSR1,NTSR2:NTS(151-163), HCRTR1:HCRT(34-66), HCRTR2:HCRT(70-97), OXTR:OXT(20-28), P2RY11 :ATP, Thrombin:Proteinase-activated receptors, PTGER1:PGE2, PTGFR:PGF2a, PAF receptor:PAF, QRFPR:QRFP, XCR1:XCL1,XCL2, MLNR:MLN(24-47), TRH:TRHR, NPSR1:NPS, PROKR1,PROKR2:PROK1,PROK2, FFAR1:FFAR1 ligands, FFAR2:FFAR2 ligands, FFAR3:FFAR3 ligands, pH sensing receptors:H+, Gastrin:CCKBR, Acyl ghrelin:GHSR, MCHR1,MCHR2:PMCH(147-165), NMUR2:NMS, NMUR1,NMUR2:NMU, Group I Metabotropic glutamate receptors:Glu, GPR143:L-Dopa, FFAR4:FFAR4 ligands, GPR39:Zn2+
  AGTR1:AGT(25-32) = complex of AGTR1, AGT(25-32)
  Bombesin-like receptor:bombesin-like peptide = complex of Bombesin-like receptor, GRP(24-50)
  Bombesin-like receptor = any of GRPR, NMBR, BRS3
  Bradykinin receptor:Bradykinin = complex of BDKRB2, KNG1(381-389)
  CHRM1,3,5:AcCho = complex of AcCho, CHRM1,3,5
  AcCho = acetylcholine
  CHRM1,3,5 = any of CHRM1, CHRM5, CHRM3
  ADRA1A,B,D:ADR,NAd = complex of ADRA1A,B,D, ADR, NAd
  ADRA1A,B,D = any of ADRA1A, ADRA1B, ADRA1D
  ADR, NAd = any of ADR, NAd
  ADR = (R)-adrenaline(1+)
  NAd = (R)-noradrenaline(1+)
  HTR2A-C:5HT = complex of 5HT, HTR2A-C
  5HT = serotonin(1+)
  HTR2A-C = any of HTR2A, HTR2B
  GNRHR:GNRH1,2 = complex of GNRHR, GNRH1,2
  GNRH1,2 = any of GNRH1(24-33), GNRH2(24-33)
  AVPR1A,B:AVP(20-28) = complex of AVP(20-28), AVPR1A,B
  AVPR1A,B = any of AVPR1A, AVPR1B
  P2RY1:ADP = complex of P2RY1, ADP
  P2RY2:ATP = complex of P2RY2, ATP,UTP
  ATP,UTP = any of ATP, UTP
  P2RY5:LPA = complex of LPAR6, LPA
  LPA = 1-octadec-9-enoylglycero-3-phosphate
  P2RY6:UDP = complex of P2RY6, UDP
  P2RY9:LPA = complex of LPA, LPAR4
  P2RY10:LPA = complex of LPA, P2RY10
  Melanospin:photon = complex of Photon, OPN4
  GCGR:GCG(53-81) = complex of GCGR, GCG(53-81)
  CASR:Ca2+ = complex of CASR, Ca2+
  TBXA2R:TXA2 = complex of TBXA2R, TXA2
  TXA2 = thromboxane A2(1-)
  CYSLTR1:LTC4,LTD4,LTE4 = complex of LTC4,LTD4,LTE4, CYSLTR1
  LTC4,LTD4,LTE4 = any of LTC4, LTD4, LTE4
  LTC4 = leukotriene C4(2-)
  LTD4 = leukotriene D4(1-)
  LTE4 = leukotriene E4(1-)
  CYSLTR2:LTC4,LTD4,LTE4 = complex of LTC4,LTD4,LTE4, CYSLTR2
  CCKAR,CCKBR:CCK = complex of CCK, CCKAR,CCKBR
  CCKAR,CCKBR = any of A0A3Q1M846, CCKBR
  EDNRA,EDNRB:EDNs = complex of EDNRA,EDNRB, EDNs
  EDNRA,EDNRB = any of EDNRA, EDNRB
  EDNs = any of EDN1, EDN2, EDN3(97-117)
  GPR17:UDP = complex of GPR17, UDP
  KISS1R:KISS1(68-121) = complex of KISS1(68-121), KISS1R
  LPAR1,2,3,5:LPA = complex of LPAR1,2,3,5, LPA
  LPAR1,2,3,5 = any of LPAR1, LPAR2, F1MX11, LPAR5
  LTB4R,LTB4R2:LTB = complex of LTB4R,LTB4R2, LTB4
  LTB4R,LTB4R2 = any of LTB4R, LTB4R2
  LTB4 = leukotriene B4(1-)
  TACR1:TAC1(58-68) = complex of TACR1, TAC1(58-68)
  TACR2:TAC1(98-107) = complex of TAC1(98-107), TACR2
  TACR3:TAC3 = complex of TACR3, TAC3
  NPFFR1,NPFFR2:NPFF(69-76) = complex of NPFF(69-76), NPFFR1,NPFFR2
  NPFFR1,NPFFR2 = any of NPFFR1, NPFFR2
  NTSR1,NTSR2:NTS(151-163) = complex of NTS(151-163), NTSR1,NTSR2
  NTSR1,NTSR2 = any of NTSR1, NTSR2
  HCRTR1:HCRT(34-66) = complex of HCRTR1, HCRT(34-66)
  HCRTR2:HCRT(70-97) = complex of HCRTR2, HCRT(70-97)
  OXTR:OXT(20-28) = complex of OXT(20-28), OXTR
  P2RY11 :ATP = complex of P2RY11, ATP
  Thrombin:Proteinase-activated receptors = complex of Proteinase-activated receptors, activated thrombin (factor IIa)
  Proteinase-activated receptors = any of F2R(27-425), F2RL2(22-374), F2RL3(18-385), F2RL1(37-397)
  activated thrombin (factor IIa) = complex of F2(315-363), F2(364-622), 6 Ca2+
  PTGER1:PGE2 = complex of PGE2, PTGER1
  PGE2 = prostaglandin E2(1-)
  PTGFR:PGF2a = complex of PGF2a, PTGFR
  PGF2a = prostaglandin F2alpha(1-)
  PAF receptor:PAF = complex of PAF, PTAFR
  PAF = 2-O-acetyl-1-O-octadecyl-sn-glycero-3-phosphocholine
  QRFPR:QRFP = complex of QRFP, QRFPR
  XCR1:XCL1,XCL2 = complex of XCR1, XCL1,XCL2
  XCL1,XCL2 = any of Homologues of XCL2, XCL2
  Homologues of XCL2 = any of XCL2, XCL1
  MLNR:MLN(24-47) = complex of MLNR, MLN(26-47)
  TRH:TRHR = complex of TRHR, TRH(227-229)
  NPSR1:NPS = complex of NPSR1, NPS
  PROKR1,PROKR2:PROK1,PROK2 = complex of PROK1,PROK2, PROKR2
  PROK1,PROK2 = any of PROK1, PROK2
  FFAR1:FFAR1 ligands = complex of G3MZT6, FFAR1 ligands
  FFAR1 ligands = any of PALM, pentadecanoate, OLEA, DDCX
  PALM = hexadecanoate
  OLEA = oleate
  DDCX = dodecanoate
  FFAR2:FFAR2 ligands = complex of FFAR2 ligands, FFAR2
  FFAR2 ligands = any of CH3COO-, C2H5COO-, BUT, Valerate, HXA, HCOOH
  CH3COO- = acetic acid
  C2H5COO- = propionic acid
  BUT = butyrate
  HXA = hexanoate
  HCOOH = formate
  FFAR3:FFAR3 ligands = complex of FFAR3, FFAR3 ligands
  FFAR3 ligands = any of BUT, C2H5COO-, Valerate, CH3COO-, HCOOH
  pH sensing receptors:H+ = complex of H+, pH sensing receptors
  pH sensing receptors = any of GPR4, GPR65, GPR68, GPR132
  Gastrin:CCKBR = complex of GAST(76-92), CCKBR
  Acyl ghrelin:GHSR = complex of GHSR, DecS-GHRL-1(24-50)
  DecS-GHRL-1(24-50): with O-decanoyl-L-serine at 26
  MCHR1,MCHR2:PMCH(147-165) = complex of MCHR1,MCHR2, PMCH(147-165)
  MCHR1,MCHR2 = any of MCHR1, MCHR2
  NMUR2:NMS = complex of NMUR2, NMS
  NMUR1,NMUR2:NMU = complex of E1BP23, NMUR1,NMUR2
  NMUR1,NMUR2 = any of NMUR1, NMUR2
  Group I Metabotropic glutamate receptors:Glu = complex of L-Glu, GRM1,GRM5
  L-Glu = L-glutamate(1-)
  GRM1,GRM5 = any of GRM1, GRM5
  GPR143:L-Dopa = complex of GPR143, Dopa
  Dopa = L-dopa zwitterion
  FFAR4:FFAR4 ligands = complex of FFAR4, FFAR4 ligands
  FFAR4 ligands = any of 11,14,17-eicosatrienoic acid, 8,11,14-Eicosatrienoic acid, ELDA, EPA, MYSA, Stearate, ALA, GLA, Pmoa, DTTA, DPA, DHA, PALM, OLEA
  11,14,17-eicosatrienoic acid = all-cis-icosa-11,14,17-trienoic acid
  8,11,14-Eicosatrienoic acid = all-cis-icosa-8,11,14-trienoic acid
  ELDA = elaidic acid
  EPA = all-cis-5,8,11,14,17-icosapentaenoate
  MYSA = tetradecanoic acid
  Stearate = magnesium distearate
  ALA = alpha-linolenic acid
  GLA = gamma-linolenic acid
  Pmoa = palmitoleic acid
  DTTA = all-cis-docosa-7,10,13,16-tetraenoic acid
  DPA = (7Z,10Z,13Z,16Z,19Z)-docosapentaenoate
  DHA = (4Z,7Z,10Z,13Z,16Z,19Z)-docosahexaenoate
  GPR39:Zn2+ = complex of GPR39, Zn2+
  Heterotrimeric G-protein Gq/11 (inactive) = complex of G-protein beta-gamma complex, G-protein alpha (q/11):GDP
  G-protein beta-gamma complex = complex of GNB, G-protein gamma subunit
  GNB = any of GNB1, GNB2, GNB3, GNB4, GNB5
  G-protein gamma subunit = any of GNG2, GNG3, GNG4, GNG5, GNG7, GNG8, GNGT2, GNG10, GNG11, GNG12, GNG13, GNGT1
  G-protein alpha (q/11):GDP = complex of G-protein alpha (q/11/14/15), GDP
  G-protein alpha (q/11/14/15) = any of GNA11, GNA14, GNAQ
  Ligand:GPCR complexes that activate Gq/11:Heterotrimeric G-protein Gq (inactive) = complex of Ligand:GPCR complexes that activate Gq/11, Heterotrimeric G-protein Gq/11 (inactive)
PMID: 16754659
Follows, from another pathway: AGT(25-32) binds to AGTR1; AGT(25-32) binds to AGTR2; Bombesin-like receptors bind bombesin homologues; Bradykinin receptors B1 and B2 bind to bradykinin; AVP(20-28) binds AVPR1A,B; MLNR (GPR38) is a receptor for motilin; Thyrotropin-releasing hormone receptor binds thyrotropin; Neuropeptide S receptor binds neuropeptide S; Prokineticin receptors bind prokineticin; Neuromedin-U receptors bind neuromedins U, S; NMUR2 binds neuromedin-S; CHRM1,3,5 bind acetylcholine; ADRA1A,B,D bind ADR,NAd; 5-HT2 receptor can bind serotonin; GNRHR binds GNRH1,2; P2RY1 binds ADP; P2Y2 receptor binds ATP and UTP; P2Y5 receptor can bind to LPA; P2Y6 receptor can bind to UDP; P2Y9 receptor can bind to LPA; P2Y10 receptor can bind to LPA; Melanospin is stimulated by light; Receptor FFAR1 binds free fatty acids; Receptor FFAR2 binds carboxylates; Receptor FFAR3 binds carboxylates; GPR4, GPR65, GPR132 and OGR1 are pH sensing receptors; Zinc is an agonist of GPR39; Glucagon binds to Glucagon receptor; Metabotropic glutamate receptors bind glutamate; CASR binds Ca2+; Gastrin binds to CCK-B receptor
Followed by: step 2

Step 2. Liganded Gq/11-activating GPCRs act as GEFs for Gq/11
Equation: GTP [cytosol] + Ligand:GPCR complexes that activate Gq/11:Heterotrimeric G-protein Gq (inactive) [plasma membrane] → Ligand:GPCR complexes that activate Gq/11:Heterotrimeric G-protein Gq (active) [plasma membrane] + GDP [cytosol]
Catalysed by: LTC4:CyslTR1,2 [plasma membrane], guanyl-nucleotide exchange factor activity
Where:
  Ligand:GPCR complexes that activate Gq/11:Heterotrimeric G-protein Gq (active) = complex of G protein-GTP, Ligand:GPCR complexes that activate Gq/11
  G protein-GTP = complex of G-protein beta-gamma complex, G protein alpha:GTP complex
  G protein alpha:GTP complex = complex of GTP, G-protein alpha (q/11/14/15)
  LTC4:CyslTR1,2 = complex of CYSLTR1,CYSLTR2, LTC4
  CYSLTR1,CYSLTR2 = any of CYSLTR1, CYSLTR2
PMID: 3086311, 16754659, 1905813, 8664309, 10191087
Followed by: step 3

Step 3. The Ligand:GPCR:Gq complex dissociates
Equation: Ligand:GPCR complexes that activate Gq/11:Heterotrimeric G-protein Gq (active) [plasma membrane] → GPCRs that activate Gq/11 [photoreceptor disc membrane] + G-protein beta-gamma complex [plasma membrane] + G protein alpha:GTP complex [plasma membrane] + Ligands of GPCRs that activate Gq/11 [extracellular region]
Where:
  GPCRs that activate Gq/11 = any of AGTR1, Bombesin-like receptor, BDKRB2, CHRM1,3,5, ADRA1A,B,D, HTR2A-C, GNRHR, AVPR1A,B, P2RY1, P2RY10, P2RY2, LPAR6, P2RY6, LPAR4, P2RY11, OPN4, CASR, TBXA2R, CYSLTR1, CYSLTR2, CCKAR,CCKBR, EDNRA,EDNRB, GPR17, KISS1R, LPAR1,2,3,5, LTB4R,LTB4R2, TACR1, TACR2, TACR3, NPFFR1,NPFFR2, NTSR1,NTSR2, HCRTR1, HCRTR2, OXTR, Proteinase-activated receptors, PTGFR, PTGER1, PTAFR, QRFPR, XCR1, MLNR, NPSR1, TRHR, PROKR2, G3MZT6, FFAR2, FFAR3, pH sensing receptors, CCKBR, GHSR, MCHR1,MCHR2, NMUR1,NMUR2, NMUR2, GRM1,GRM5, GPR143, FFAR4, GPR39
  Ligands of GPCRs that activate Gq/11 = any of AGT(25-32), GRP(24-50), KNG1(381-389), AcCho, ADR, NAd, Hist, 5HT, GNRH1,2, AVP(20-28), ADP, ATP, LPA, UDP, Photon, GCG(53-81), Ca2+, TXA2, LTC4,LTD4,LTE4, CCK, GPRC6A ligands, EDNs, FPR2 ligands, KISS1(68-121), LTB4, TAC1(58-68), TAC3, NPFF(69-76), NTS(151-163), HCRT(34-66), OXT(20-28), activated thrombin (factor IIa), PGE2, PGF2a, PAF, QRFP, XCL1,XCL2, MLN(26-47), TRH(227-229), NPS, PROK1,PROK2, UTS2,UTS2B, FFAR1 ligands, FFAR2 ligands, FFAR3 ligands, H+, GAST(76-92), DecS-GHRL-1(24-50), PMCH(147-165), NMS, E1BP23, L-Glu, Dopa, FFAR4 ligands, Zn2+
  Hist = histaminium
  GPRC6A ligands = any of Basic L-amino acids, Ca2+
  Basic L-amino acids = any of L-Arg, L-Lys, L-Orn
  L-Arg = L-argininium(1+)
  L-Lys = L-lysinium(1+)
  L-Orn = L-ornithinium(1+)
  FPR2 ligands = any of LXA4, ANXA1, CCL23-2 (LOC508666), APP(672-713)
  LXA4 = lipoxin A4(1-)
  UTS2,UTS2B = any of UTS2, UTS2B
PMID: 18577758, 8736705
Followed by: step 4, step 7, step 12, step 13, step 14, step 10
Leads on, in another pathway, to: Gbeta:gamma recruits PI3K gamma; Gbeta:gamma activation of PLC beta; PAK1:ARHGEF6 complex binds G-protein beta-gamma complex; G beta-gamma complex and PIP3 recruit BTK to membrane

Step 4. Active G alpha (q) binds RGS proteins
Equation: RGS1,2,3,4,5,13,16,17,18,19,21 + G protein alpha:GTP complex → G alpha (q):GTP:RGS
Compartment: plasma membrane
Where:
  RGS1,2,3,4,5,13,16,17,18,19,21 = any of RGS1, RGS13, RGS16, RGS17, RGS18, RGS19, RGS2, RGS21, F1N7R3, RGS4, RGS5
  G alpha (q):GTP:RGS = complex of RGS1,2,3,4,5,13,16,17,18,19,21, G protein alpha:GTP complex
PMID: 18434541, 12120503
Followed by: step 5

Step 5. G alpha (q) in G (q):RGS complex is inactivated
Equation: G alpha (q):GTP:RGS [plasma membrane] → Pi [cytosol] + G alpha (q):GDP:RGS [plasma membrane]
Catalysed by: G alpha (q):GTP:RGS [plasma membrane], GTPase activity (active unit: RGS2) (EC 3.6.5.-)
Where:
  G alpha (q):GDP:RGS = complex of RGS1,2,3,4,5,13,16,17,18,19,21, GDP, G-protein alpha (q/11/14/15)
PMID: 18434541, 12120503
Followed by: step 6

Step 6. G alpha (q):RGS dissociates to inactive G alpha (q)
Equation: G alpha (q):GDP:RGS → RGS1,2,3,4,5,13,16,17,18,19,21 + G-protein alpha (q/11):GDP
Compartment: plasma membrane
PMID: 18434541, 12120503

Step 7. Active Gq binds BTK
Equation: G protein alpha:GTP complex [plasma membrane] + BTK [cytosol] → Active Gq:BTK [plasma membrane]
Where:
  Active Gq:BTK = complex of G protein alpha:GTP complex, BTK
PMID: 9305846, 9770463, 11742120
Followed by: step 8

Step 8. BTK in active Gq-BTK complex is activated
Equation: Active Gq:BTK → Active Gq:BTK
Compartment: plasma membrane
PMID: 9305846, 9770463, 11742120
Followed by: step 9

Step 9. Gq-BTK complex dissociates to Active BTK and Gq
Equation: Active Gq:BTK [plasma membrane] → G protein alpha:GTP complex [plasma membrane] + BTK [cytosol]
PMID: 9305846, 9770463, 11742120

Step 10. G alpha (q) auto-inactivates by hydrolysing GTP to GDP
Equation: G protein alpha:GTP complex → G-protein alpha (q/11):GDP
Compartment: plasma membrane
Catalysed by: G protein alpha:GTP complex, GTPase activity (EC 3.6.5.-)
Activated by: RGS proteins active for G alpha (q)
Where:
  RGS proteins active for G alpha (q) = any of RGS2, RGS19, RGS18, F1N7R3, RGS21, RGSL1
PMID: 7937899
Follows, from another pathway: Dissociation of the P2Y purinoceptor 1:Gq complex; Dissociation of the TP:Gq complex; Thrombin-activated PARs:Gq (active) dissociate
Followed by: step 11

Step 11. Inactive G alpha (q) reassociates with G beta:gamma
Equation: G-protein beta-gamma complex + G-protein alpha (q/11):GDP → Heterotrimeric G-protein Gq/11 (inactive)
Compartment: plasma membrane
PMID: 15951850, 16923326
Follows, from another pathway: PDCL promotes formation of G-beta:G-gamma heterodimers

Step 12. GRK2 sequesters activated Gq
Equation: G protein alpha:GTP complex + GRK2 → G-protein alpha (q):GRK2
Compartment: plasma membrane
Where:
  G-protein alpha (q):GRK2 = complex of G protein alpha:GTP complex, GRK2
PMID: 10567430, 16339447, 10727532, 18936096
Follows, from another pathway: Dissociation of the P2Y purinoceptor 1:Gq complex; Dissociation of the TP:Gq complex; Thrombin-activated PARs:Gq (active) dissociate

Step 13. G alpha (q) binds to Trio family RhoGEFs
Equation: TRIO family RhoGEFs [cytosol] + G protein alpha:GTP complex [plasma membrane] → G-protein alpha (q/11):Trio family RhoGEFs [plasma membrane]
Where:
  TRIO family RhoGEFs = any of TRIO, ARHGEF25(1-580)
  G-protein alpha (q/11):Trio family RhoGEFs = complex of TRIO family RhoGEFs, G protein alpha:GTP complex
PMID: 18936096, 17942708
Follows, from another pathway: Dissociation of the P2Y purinoceptor 1:Gq complex; Dissociation of the TP:Gq complex; Thrombin-activated PARs:Gq (active) dissociate

Step 14. G alpha (q) inhibits PI3K alpha
Equation: PI3K alpha [cytosol] + G protein alpha:GTP complex [plasma membrane] → G-protein alpha (q/11):PI3K alpha [plasma membrane]
Where:
  PI3K alpha = complex of PIK3CA, PI3K-regulatory subunits
  PI3K-regulatory subunits = any of PIK3R1, PIK3R2, PIK3R3
  G-protein alpha (q/11):PI3K alpha = complex of PI3K alpha, G protein alpha:GTP complex
PMID: 18515384, 16268778
Follows, from another pathway: Dissociation of the P2Y purinoceptor 1:Gq complex; Dissociation of the TP:Gq complex; Thrombin-activated PARs:Gq (active) dissociate

Step 15. PLC-beta hydrolyses PIP2 to DAG and IP3
Equation: PLC-beta:G-alpha(q/11):PIP2 → PLC-beta:G-alpha(q/11):DAG:IP3
Compartment: plasma membrane
Catalysed by: Activated PLC beta 1/4, C-type glycerophospholipase activity (active unit: PLC-beta) (EC 3.1.4.3)
Where:
  PLC-beta:G-alpha(q/11):PIP2 = complex of PIP2, Activated PLC beta 1/4
  PIP2 = 1-phosphatidyl-1D-myo-inositol 4,5-bisphosphate(5-)
  Activated PLC beta 1/4 = complex of G protein alpha:GTP complex, PLC-beta
  PLC-beta = any of PLCB1, A0A3Q1LVV4, PLCB4
  PLC-beta:G-alpha(q/11):DAG:IP3 = complex of DAG, IP3, Activated PLC beta 1/4
  DAG = 1,2-diacyl-sn-glycerol
  IP3 = 1D-myo-inositol 1,4,5-trisphosphate(6-)
PMID: 11015615, 2841328
Leads on, in another pathway, to: DAG activation of TRPC channels; Binding of IP3 to IP3 receptor; Activation of Protein Kinase C novel isoforms; DAG is metabolized by DAGL to 2-AG; Activation of conventional Protein Kinase C; DAG kinase produces phosphatidic acid from DAG

Members (sub-pathways included) (198): A0A3Q1LVV4, A0A3Q1M846, ABHD12, ABHD6, ADRA1A, ADRA1B, ADRA1D, AGT, AGTR1, ANXA1, APP, ARHGEF25, AVP, AVPR1A, AVPR1B, BDKRB2, BRS3, BTK, C3W8S1, CASR, CCK, CCKBR, CHRM1, CHRM3, CHRM5, CREB1, CYSLTR1, CYSLTR2, DAGLA, DAGLB, DGKA, DGKB, DGKD, DGKE, DGKG, DGKI, DGKK, DGKQ, DGKZ, E1BP23, EDN1, EDN2, EDN3, EDNRA, EDNRB, EGFR, F1MX11, F1MZX0, F1N7R3, F2, F2R, F2RL1, F2RL2, F2RL3, FFAR2, FFAR3, FFAR4, G3MXH2, G3MZT6, GAST, GCG, GCGR, GHRL, GHSR, GNA11, GNA14, GNAQ, GNB1, GNB2, GNB3, GNB4, GNB5, GNG10, GNG11, GNG12, GNG13, GNG2, GNG3, GNG4, GNG5, GNG7, GNG8, GNGT1, GNGT2, GNRH1, GNRH2, GNRHR, GPR132, GPR143, GPR17, GPR39, GPR4, GPR65, GPR68, GRB2, GRK2, GRM1, GRM5, GRP, GRPR, HBEGF, HCRT, HCRTR1, HCRTR2, HTR2A, HTR2B, ITPR1, ITPR2, ITPR3, KISS1, KISS1R, KNG1, KRAS, LOC508666, LPAR1, LPAR2, LPAR4, LPAR5, LPAR6, LTB4R, LTB4R2, MAPK1, MAPK3, MAPK7, MCHR1, MCHR2, MGLL, MLNR, NMBR, NMS, NMUR1, NMUR2, NPFF, NPFFR1, NPFFR2, NPS, NPSR1, NRAS, NTS, NTSR1, NTSR2, OPN4, OXT, OXTR, P2RY1, P2RY10, P2RY11, P2RY2, P2RY6, PIK3CA, PIK3R1, PIK3R2, PIK3R3, PLCB1, PLCB4, PMCH, PRKCH, PRKCQ, PROK1, PROK2, PROKR2, PTAFR, PTGER1, PTGFR, QRFP, QRFPR, RGS1, RGS13, RGS16, RGS17, RGS18, RGS19, RGS2, RGS21, RGS4, RGS5, RGSL1, RPS6KA1, RPS6KA2, RPS6KA3, SOS1, TAC1, TAC3, TACR1, TACR2, TACR3, TBXA2R, TRH, TRHR, TRIO, TRPC3, TRPC6, TRPC7, UTS2, UTS2B, XCL1, XCL2, XCR1

Pathway: G alpha (q) signalling events
Reactome R-BTA-416476

Parent pathway: GPCR downstream signalling
Contains the pathways:
- Gastrin-CREB signalling pathway via PKC and MAPK
- Effects of PIP2 hydrolysis

PMID: 16102047, 9770463, 18434541, 9296496, 19212139